Protoporphyrin-IX biosynthesis in Methylobacterium variabile

Class: Porphyrin-containing compound metabolism. Proteins placed by automatic annotation (unreviewed entries).

Sub-pathway: 5-aminolevulinate from glycine
Step 1 of 1: 5-aminolevulinate synthase (EC 2.3.1.37). Genes: VQ02_25185 (A0A0J6S9G3), VQ02_05420 (A0A0J6T6Q5)
  succinyl-CoA + glycine + H(+) = 5-aminolevulinate + CO2 + CoA [RHEA:12921]

Sub-pathway: coproporphyrinogen-III from 5-aminolevulinate
Step 1 of 4: porphobilinogen synthase (EC 4.2.1.24). Genes: VQ02_30695 (A0A0J6US28)
  2 5-aminolevulinate = porphobilinogen + 2 H2O + H(+) [RHEA:24064]
Step 2 of 4: hydroxymethylbilane synthase (EC 2.5.1.61). Genes: hemC (VQ02_14435, A0A0J6SUF8)
  4 porphobilinogen + H2O = hydroxymethylbilane + 4 NH4(+) [RHEA:13185]
Step 4 of 4: uroporphyrinogen decarboxylase (EC 4.1.1.37). Genes: hemE (VQ02_22825, A0A0J6SGN4)
  uroporphyrinogen III + 4 H(+) = coproporphyrinogen III + 4 CO2 [RHEA:19865]

Sub-pathway: protoporphyrinogen-IX from coproporphyrinogen-III (AdoMet route)
Step 1 of 1: coproporphyrinogen dehydrogenase (EC 1.3.98.3). Genes: VQ02_05295 (A0A0J6T2F8)
  coproporphyrinogen III + 2 S-adenosyl-L-methionine = protoporphyrinogen IX + 2 5'-deoxyadenosine + 2 L-methionine + 2 CO2 [RHEA:15425]

Sub-pathway: protoporphyrinogen-IX from coproporphyrinogen-III (O2 route)
Step 1 of 1: coproporphyrinogen oxidase (EC 1.3.3.3). Genes: hemF (VQ02_32520, A0A0J6UP49)
  coproporphyrinogen III + O2 + 2 H(+) = protoporphyrinogen IX + 2 CO2 + 2 H2O [RHEA:18257]

Sub-pathway: protoporphyrin-IX from protoporphyrinogen-IX
Step 1 of 1. Genes: VQ02_22830 (A0A0J6V200), VQ02_11815 (A0A0J6VH63)
  protoporphyrinogen IX + 3 A = protoporphyrin IX + 3 AH2 [RHEA:62000]
